Amino sugar and nucleotide sugar metabolism - Pseudomonas tremae
KEGG pathway ptre00520
Organism: Pseudomonas tremae (Prokaryotes > Bacteria > other Gammaproteobacteria > Pseudomonas)
The steps and any description are KEGG's general ones. This genome's genes are matched to them by orthology.
Class: Metabolism > Carbohydrate metabolism

## UDP-MurNAc biosynthesis, Fru-6P => UDP-MurNAc (module M00995, complete in this genome)
(1) D-Fructose 6-phosphate => D-Glucosamine 6-phosphate. L-Glutamine + D-Fructose 6-phosphate <=> L-Glutamate + D-Glucosamine 6-phosphate (R00768, EC 2.6.1.16). Catalysed by glutamine---fructose-6-phosphate transaminase (isomerizing): glmS (I9H09_25340).
(2) D-Glucosamine 6-phosphate <=> alpha-D-Glucosamine 1-phosphate. alpha-D-Glucosamine 1-phosphate <=> D-Glucosamine 6-phosphate (R02060, EC 5.4.2.10). Catalysed by phosphoglucosamine mutase: glmM (I9H09_19715).
(3) alpha-D-Glucosamine 1-phosphate => N-Acetyl-alpha-D-glucosamine 1-phosphate. Acetyl-CoA + alpha-D-Glucosamine 1-phosphate <=> CoA + N-Acetyl-alpha-D-glucosamine 1-phosphate (R05332, EC 2.3.1.157). Catalysed by bifunctional UDP-N-acetylglucosamine pyrophosphorylase / glucosamine-1-phosphate N-acetyltransferase: glmU (I9H09_25355).
(4) N-Acetyl-alpha-D-glucosamine 1-phosphate => UDP-N-acetyl-alpha-D-glucosamine. UTP + N-Acetyl-alpha-D-glucosamine 1-phosphate <=> Diphosphate + UDP-N-acetyl-alpha-D-glucosamine (R00416, EC 2.7.7.23). Catalysed by bifunctional UDP-N-acetylglucosamine pyrophosphorylase / glucosamine-1-phosphate N-acetyltransferase: glmU.
(5) UDP-N-acetyl-alpha-D-glucosamine => UDP-N-acetyl-3-(1-carboxyvinyl)-D-glucosamine. Phosphoenolpyruvate + UDP-N-acetyl-alpha-D-glucosamine <=> UDP-N-acetyl-3-(1-carboxyvinyl)-D-glucosamine + Orthophosphate (R00660, EC 2.5.1.7). Catalysed by UDP-N-acetylglucosamine 1-carboxyvinyltransferase: murA (I9H09_19455).
(6) UDP-N-acetyl-3-(1-carboxyvinyl)-D-glucosamine => UDP-N-acetylmuramate. UDP-N-acetylmuramate + NAD+ <=> UDP-N-acetyl-3-(1-carboxyvinyl)-D-glucosamine + NADH + H+ (R03191, EC 1.3.1.98). Catalysed by UDP-N-acetylmuramate dehydrogenase: murB (I9H09_16700). Alternatively: UDP-N-acetylmuramate + NADP+ <=> UDP-N-acetyl-3-(1-carboxyvinyl)-D-glucosamine + NADPH + H+ (R03192, EC 1.3.1.98). Catalysed by UDP-N-acetylmuramate dehydrogenase: murB.

## UDP-MurNAc biosynthesis, anhMurNAc => UDP-MurNAc (module M00996, complete in this genome)
(1) 1,6-Anhydro-N-acetyl-beta-muramate => N-Acetylmuramic acid 6-phosphate. ATP + 1,6-Anhydro-N-acetyl-beta-muramate + H2O <=> ADP + N-Acetylmuramic acid 6-phosphate (R12755, EC 2.7.1.170). Catalysed by anhydro-N-acetylmuramic acid kinase: I9H09_02390.
(2) N-Acetylmuramic acid 6-phosphate => N-Acetylmuramate. N-Acetylmuramic acid 6-phosphate + H2O <=> N-Acetylmuramate + Orthophosphate (R11785, EC 3.1.3.105). Catalysed by N-acetyl-D-muramate 6-phosphate phosphatase: mupP (I9H09_07670).
(3) N-Acetylmuramate => N-Acetylmuramic acid alpha-1-phosphate. N-Acetylmuramate + ATP <=> N-Acetylmuramic acid alpha-1-phosphate + ADP (R11024, EC 2.7.1.221). Catalysed by N-acetylmuramate 1-kinase: I9H09_02130.
(4) N-Acetylmuramic acid alpha-1-phosphate => UDP-N-acetylmuramate. N-Acetylmuramic acid alpha-1-phosphate + UTP <=> UDP-N-acetylmuramate + Diphosphate (R11025, EC 2.7.7.99). Catalysed by N-acetyl-alpha-D-muramate 1-phosphate uridylyltransferase: I9H09_02135.

## UDP-Glc biosynthesis, Glc => UDP-Glc (module M00549, complete in this genome)
(1) alpha-D-Glucose => alpha-D-Glucose 6-phosphate. ATP + alpha-D-Glucose <=> ADP + alpha-D-Glucose 6-phosphate (R01786, EC 2.7.1.2). Catalysed by glucokinase: I9H09_05290.
(2) alpha-D-Glucose 6-phosphate <=> D-Glucose 1-phosphate. D-Glucose 1-phosphate <=> alpha-D-Glucose 6-phosphate (R00959, EC 5.4.2.2). Catalysed by phosphoglucomutase: I9H09_11990; phosphomannomutase / phosphoglucomutase: I9H09_00145.
(3) D-Glucose 1-phosphate <=> UDP-glucose. UTP + D-Glucose 1-phosphate <=> Diphosphate + UDP-glucose (R00289, EC 2.7.7.9). Catalysed by UTP--glucose-1-phosphate uridylyltransferase: galU (I9H09_11740).

## GDP-Man biosynthesis, Fru-6P => GDP-Man (module M01000, complete in this genome)
(1) D-Fructose 6-phosphate <=> D-Mannose 6-phosphate. D-Mannose 6-phosphate <=> D-Fructose 6-phosphate (R00772, EC 5.3.1.8). Catalysed by mannose-1-phosphate guanylyltransferase / mannose-6-phosphate isomerase: I9H09_05035, I9H09_10205.
(2) D-Mannose 6-phosphate <=> D-Mannose 1-phosphate (R01818, EC 5.4.2.8). Catalysed by phosphomannomutase / phosphoglucomutase: I9H09_00145.
(3) D-Mannose 1-phosphate <=> GDP-mannose. GTP + D-Mannose 1-phosphate <=> Diphosphate + GDP-mannose (R00885, EC 2.7.7.13). Catalysed by mannose-1-phosphate guanylyltransferase / mannose-6-phosphate isomerase: I9H09_05035, I9H09_10205.

## Further reactions
- UDP-glucose => UDP-glucuronate. UDP-glucose + H2O + 2 NAD+ <=> UDP-glucuronate + 2 NADH + 2 H+ (R00286, EC 1.1.1.22). Catalysed by UDPglucose 6-dehydrogenase: I9H09_12535.
- UDP-glucose <=> UDP-alpha-D-galactose (R00291, EC 5.1.3.2). Catalysed by UDP-glucose 4-epimerase: I9H09_03665.
- UDP-N-acetyl-alpha-D-glucosamine <=> UDP-N-acetyl-D-mannosamine (R00420, EC 5.1.3.14). Catalysed by UDP-N-acetylglucosamine 2-epimerase (non-hydrolysing): wecB (I9H09_04915).
- N-Acetyl-D-glucosamine => N-Acetyl-alpha-D-glucosamine 1-phosphate. N-Acetyl-D-glucosamine + ATP <=> N-Acetyl-alpha-D-glucosamine 1-phosphate + ADP (R08968, EC 2.7.1.162, 2.7.1.-). Catalysed by N-acetylmuramate 1-kinase: I9H09_02130.
- Chitobiose => N-Acetyl-D-glucosamine. Chitobiose + H2O <=> 2 N-Acetyl-D-glucosamine (R00022, EC 3.2.1.52). Catalysed by beta-N-acetylhexosaminidase: nagZ (I9H09_10305).
- alpha-D-Glucose 6-phosphate <=> beta-D-Fructose 6-phosphate (R02740, EC 5.3.1.9). Catalysed by glucose-6-phosphate isomerase: pgi (I9H09_03025).
- alpha-D-Glucose 6-phosphate <=> D-Fructose 6-phosphate (R13199, EC 5.3.1.9). Catalysed by glucose-6-phosphate isomerase: pgi.
- GDP-mannose => GDP-D-mannuronate. GDP-mannose + H2O + 2 NAD+ <=> GDP-D-mannuronate + 2 NADH + 2 H+ (R00880, EC 1.1.1.132). Catalysed by GDP-mannose 6-dehydrogenase: I9H09_05090.
- D-Fructose => D-Fructose 6-phosphate. ATP + D-Fructose <=> ADP + D-Fructose 6-phosphate (R00760, EC 2.7.1.4). Catalysed by fructokinase: I9H09_13420.

## Other genes on the map
- arnA (I9H09_12560): bifunctional UDP-4-amino-4-deoxy-L-arabinose formyltransferase/UDP-glucuronic acid oxidase ArnA [K10011; EC 2.1.2.13, 1.1.1.305]
- arnB (I9H09_12570): UDP-4-amino-4-deoxy-L-arabinose aminotransferase [K07806; EC 2.6.1.87]
- arnC (I9H09_12565): undecaprenyl-phosphate 4-deoxy-4-formamido-L-arabinose transferase [K10012; EC 2.4.2.53]
- I9H09_12555: 4-deoxy-4-formamido-L-arabinose-phosphoundecaprenol deformylase [K13014; EC 3.5.1.-]
- gmd (I9H09_04230): GDP-mannose 4,6-dehydratase [K01711; EC 4.2.1.47]
- I9H09_04235: GDP-mannose 4,6-dehydratase [K15856; EC 1.1.1.281]
- I9H09_01990: CDP-6-deoxy-delta-3,4-glucoseen reductase [K00523; EC 1.17.1.1]

## Compounds on the reference map, across all species
UDP-glucose; D-Glucose; UDP-N-acetyl-alpha-D-glucosamine; UDP-alpha-D-galactose; D-Fructose 6-phosphate; D-Fructose; GDP-mannose; D-Glucose 1-phosphate; CMP-N-acetylneuraminate; N-Acetyl-D-glucosamine; D-Mannose; UDP-glucuronate; D-Xylose; UDP-D-xylose; D-Glucuronate; UDP-N-acetyl-D-galactosamine; D-Arabinose; L-Arabinose; alpha-D-Glucose; N-Acetylneuraminate; D-Mannose 6-phosphate; GDP-L-fucose; D-Glucosamine; D-Galacturonate; D-Glucosamine 6-phosphate; N-Acetyl-D-glucosamine 6-phosphate; GDP-glucose; alpha-D-Galactose 1-phosphate; Chitin; ADP-glucose; CDP-glucose; UDP-D-galacturonate; D-Mannose 1-phosphate; N-Acetyl-D-mannosamine; alpha-D-Glucose 6-phosphate; Pectin; Chitosan; UDP-L-arabinose; GDP-D-mannuronate; alpha-D-Galactose; Ferricytochrome b5; Ferrocytochrome b5; L-Fucose; UDP-N-acetylmuramate; N-Acetyl-D-galactosamine; UDP-N-acetyl-D-mannosamine; CDP-4-dehydro-6-deoxy-D-glucose; GDP-4-dehydro-6-deoxy-D-mannose; UDP-apiose; Chitobiose; CDP-abequose; UDP-L-rhamnose; GDP-L-galactose; 1,4-beta-D-Xylan; Arabinan; N-Acetylmuramate; GDP-6-deoxy-D-talose; L-Fucose 1-phosphate; GDP-6-deoxy-D-mannose; N-Glycoloyl-neuraminate; CDP-3,6-dideoxy-D-glucose; CDP-3,6-dideoxy-D-mannose; CMP-N-glycoloylneuraminate; UDP-alpha-D-galactofuranose; beta-L-Arabinose 1-phosphate; 1-Phospho-alpha-D-galacturonate; UDP-4-dehydro-6-deoxy-D-glucose; N-Acetyl-D-mannosamine 6-phosphate; CDP-4-dehydro-3,6-dideoxy-D-glucose; N-Acetyl-alpha-D-glucosamine 1-phosphate; UDP-N-acetyl-2-amino-2-deoxy-D-glucuronate; UDP-2-acetamido-4-dehydro-2,6-dideoxyglucose; UDP-2-acetamido-4-amino-2,4,6-trideoxy-alpha-D-glucose; UDP-N-acetyl-3-(1-carboxyvinyl)-D-glucosamine; D-Glucuronate 1-phosphate; D-Glucosaminide; alpha-D-Glucosamine 1-phosphate; UDP-N-acetyl-D-mannosaminouronate; N-Acetylneuraminate 9-phosphate; D-Galactosamine 6-phosphate; UDP-6-sulfoquinovose; UDP-N-acetyl-D-galactosaminuronic acid; GDP-L-gulose; UDP-L-Ara4N; UDP-L-Ara4FN; UDP-L-Ara4O; Undecaprenyl phosphate alpha-L-Ara4FN; Undecaprenyl phosphate alpha-L-Ara4N; alpha-D-Arabinopyranose 1-phosphate; N-Acetylmuramic acid 6-phosphate; GDP-D-arabinopyranose; CDP-4-dehydro-3,6-dideoxy-D-glucose epimer; CDP-ascarylose; UDP-4-keto-rhamnose; N-Acetyl-alpha-D-galactosamine 1-phosphate; UDP-L-arabinofuranose; UDP-2,3-diacetamido-2,3-dideoxy-alpha-D-glucuronate; UDP-2,3-diacetamido-2,3-dideoxy-alpha-D-mannuronate; 1,6-Anhydro-N-acetyl-beta-muramate; UDP-2-acetamido-2,6-dideoxy-beta-L-arabino-hexos-4-ulose; UDP-4-amino-4,6-dideoxy-N-acetyl-beta-L-altrosamine; UDP-2,4-bis(acetamido)-2,4,6-trideoxy-beta-L-altropyranose; 2,4-Bis(acetamido)-2,4,6-trideoxy-beta-L-altropyranose; Pseudaminic acid; CMP-pseudaminic acid; UDP-N,N'-diacetylbacillosamine; UDP-2-acetamido-3-amino-2,3-dideoxy-alpha-D-glucuronate; UDP-2-acetamido-2-deoxy-alpha-D-ribo-hex-3-uluronate; N,N'-Diacetyllegionaminate; CMP-N,N'-diacetyllegionaminate; 2,4-Diacetamido-2,4,6-trideoxy-D-mannopyranose; GDP-4-amino-4,6-dideoxy-alpha-D-mannose; GDP-4-acetamido-4,6-dideoxy-alpha-D-mannose; 3-Deoxy-D-glycero-D-galacto-non-2-ulopyranosonate; N-Acetylmuramic acid alpha-1-phosphate; 3-Deoxy-D-glycero-D-galacto-non-2-ulopyranosonate 9-phosphate; CMP-3-deoxy-D-glycero-D-galacto-non-2-ulopyranosonate; alpha-D-Galactosamine 1-phosphate

## Modules complete in this genome
- UDP-Glc biosynthesis, Glc => UDP-Glc (M00549)
- UDP-GlcNAc biosynthesis, prokaryotes, Fru-6P => UDP-GlcNAc (M00909)
- UDP-MurNAc biosynthesis, Fru-6P => UDP-MurNAc (M00995)
- UDP-MurNAc biosynthesis, anhMurNAc => UDP-MurNAc (M00996)
- GDP-Man biosynthesis, Fru-6P => GDP-Man (M01000)

## Related pathways
- Glycolysis / Gluconeogenesis; Pentose and glucuronate interconversions; Fructose and mannose metabolism; Galactose metabolism; Ascorbate and aldarate metabolism; Starch and sucrose metabolism; Polyketide sugar unit biosynthesis; Acarbose and validamycin biosynthesis; Lipopolysaccharide biosynthesis; Peptidoglycan biosynthesis
